A KEGG organism pathway
Organism: Staphylococcus lugdunensis HKU09-01 (Prokaryotes > Bacteria > Bacilli > Staphylococcus)
Projected from a reference pathway through KEGG orthologs, so not all of it need apply to this organism.

[Reactions]
* L-Tyrosine <=> 3-(4-Hydroxyphenyl)pyruvate. L-Tyrosine + 2-Oxoglutarate <=> 3-(4-Hydroxyphenyl)pyruvate + L-Glutamate (R00734, EC 2.6.1.9). Catalysed by histidinol-phosphate aminotransferase: SLGD_02109.
* Prephenate => 3-(4-Hydroxyphenyl)pyruvate. Prephenate + NAD+ <=> 3-(4-Hydroxyphenyl)pyruvate + CO2 + NADH + H+ (R01728, EC 1.3.1.12). Catalysed by prephenate dehydrogenase: SLGD_01535.

The pathway described above: Novobiocin biosynthesis - Staphylococcus lugdunensis HKU09-01
KEGG pathway slg00401
Class: Metabolism > Biosynthesis of other secondary metabolites
